One subsystem of Gut microbiome atlas model msp_0926, a genome-scale metabolic model of unclassified Dialister (metagenomic species pangenome msp_0926): 34 reactions.
The model file names no subsystems; reactions are grouped by the subsystem or pathway that their identifiers have in BiGG, VMH, KEGG or MetaCyc, so a group may be only a fragment of its pathway.

- ATP + Acetyl-CoA + H2CO3 <=> ADP + Phosphate + H+ + Malonyl-CoA in the cytosol. Acetyl-CoA:carbon-dioxide ligase (ADP-forming) (EC 6.4.1.2), no gene assigned.
- Malonyl-CoA + ACP <=> CoA + Malonyl-acyl-carrierprotein- in the cytosol. malonyl-ACP:[acyl-carrier-protein] transferase (EC 2.3.1.0, 2.3.1.39, 2.3.1.85, 2.3.1.86), no gene assigned.
- H+ + Octanoyl-ACP + Malonyl-acyl-carrierprotein- => CO2 + 3-oxodecanoyl-acp + ACP in the cytosol. Octanoyl-[acyl-carrier protein]:malonyl-[acyl-carrier-protein] (EC 2.3.1.41, 2.3.1.85, 2.3.1.86, 2.3.1.179, 2.3.1.180), no gene assigned.
- NADPH + H+ + 3-oxodecanoyl-acp => NADP + (R)-3-Hydroxydecanoyl-[acyl-carrier protein] in the cytosol. (3R)-3-Hydroxydecanoyl-[acyl-carrier-protein]:NADP+ oxidoreductase (EC 1.1.1.100, 2.3.1.85, 2.3.1.86), no gene assigned.
- (R)-3-Hydroxydecanoyl-[acyl-carrier protein] <=> H2O + (2E)-Decenoyl-[acp] in the cytosol. (3R)-3-Hydroxybutanoyl-[acyl-carrier-protein] hydro-lyase (EC 2.3.1.85, 2.3.1.86, 4.2.1.58, 4.2.1.60, 4.2.1.61), no gene assigned.
- NADH + H+ + (2E)-Decenoyl-[acp] => NAD + Decanoyl-ACP in the cytosol. Decanoyl-[acyl-carrier protein]:malonyl-CoA (EC 1.3.1.9, 2.3.1.86), no gene assigned.
- H+ + Decanoyl-ACP + Malonyl-acyl-carrierprotein- => CO2 + 3-oxododecanoyl-acp + ACP in the cytosol. Decanoyl-[acyl-carrier protein]:malonyl-[acyl-carrier-protein] (EC 2.3.1.41, 2.3.1.85, 2.3.1.86, 2.3.1.179, 2.3.1.180), no gene assigned.
- NADPH + H+ + 3-oxododecanoyl-acp => NADP + D-3-Hydroxydodecanoyl-[acp] in the cytosol. (3R)-3-Hydroxydodecanoyl-[acyl-carrier-protein]:NADP+ oxidoreductase (EC 1.1.1.100, 2.3.1.85, 2.3.1.86), no gene assigned.
- D-3-Hydroxydodecanoyl-[acp] <=> H2O + (2E)-Dodecenoyl-[acp] in the cytosol. (3R)-3-Hydroxybutanoyl-[acyl-carrier-protein] hydro-lyase (EC 2.3.1.85, 2.3.1.86, 4.2.1.58, 4.2.1.60, 4.2.1.61), no gene assigned.
- NADH + H+ + (2E)-Dodecenoyl-[acp] => NAD + Dodecanoyl-ACP in the cytosol. Dodecanoyl-[acyl-carrier protein]:malonyl-CoA (EC 1.3.1.9, 2.3.1.86), no gene assigned.
- H+ + Dodecanoyl-ACP + Malonyl-acyl-carrierprotein- => CO2 + 3-oxotetradecanoyl-acp + ACP in the cytosol. dodecanoyl-[acyl-carrier-protein]:malonyl-[acyl-carrier-protein] (EC 2.3.1.41, 2.3.1.85, 2.3.1.86, 2.3.1.179, 2.3.1.180), no gene assigned.
- NADPH + H+ + 3-oxotetradecanoyl-acp => NADP + HMA in the cytosol. (3R)-3-Hydroxytetradecanoyl-[acyl-carrier-protein]:NADP+ (EC 1.1.1.100, 2.3.1.85, 2.3.1.86), no gene assigned.
- HMA <=> H2O + (2E)-Tetradecenoyl-[acp] in the cytosol. (3R)-3-Hydroxypalmitoyl-[acyl-carrier-protein] hydro-lyase (EC 2.3.1.85, 2.3.1.86, 4.2.1.61), no gene assigned.
- NADH + H+ + (2E)-Tetradecenoyl-[acp] => NAD + Myristoyl-ACP in the cytosol. Tetradecanoyl-[acyl-carrier protein]:malonyl-CoA (EC 1.3.1.9, 2.3.1.86), no gene assigned.
- H+ + Myristoyl-ACP + Malonyl-acyl-carrierprotein- => CO2 + 3-oxohexadecanoyl-acp + ACP in the cytosol. Tetradecanoyl-[acyl-carrier protein]:malonyl-[acyl-carrier-protein] (EC 2.3.1.41, 2.3.1.85, 2.3.1.86, 2.3.1.179, 2.3.1.180), no gene assigned.
- NADPH + H+ + 3-oxohexadecanoyl-acp => NADP + R-3-hydroxypalmitoyl-acyl-carrierprotein- in the cytosol. (3R)-3-Hydroxypalmitoyl-[acyl-carrier-protein]:NADP+ oxidoreductase (EC 1.1.1.100, 2.3.1.85, 2.3.1.86), no gene assigned.
- R-3-hydroxypalmitoyl-acyl-carrierprotein- <=> H2O + (2E)-Hexadecenoyl-[acp] in the cytosol. (3R)-3-Hydroxypalmitoyl-[acyl-carrier-protein] hydro-lyase (EC 2.3.1.85, 2.3.1.86, 4.2.1.61), no gene assigned.
- NADH + H+ + (2E)-Hexadecenoyl-[acp] => NAD + hexadecanoyl-acp in the cytosol. Hexadecanoyl-[acyl-carrier protein]:malonyl-CoA (EC 1.3.1.9, 2.3.1.86), no gene assigned.
- H+ + Butyryl-ACP + Malonyl-acyl-carrierprotein- => CO2 + 3-Oxohexanoyl-[acp] + ACP in the cytosol. butyryl-[acyl-carrier protein]:malonyl-[acyl-carrier-protein] (EC 2.3.1.41, 2.3.1.85, 2.3.1.86, 2.3.1.179, 2.3.1.180), no gene assigned.
- NADPH + H+ + 3-Oxohexanoyl-[acp] => NADP + D-3-Hydroxyhexanoyl-[acp] in the cytosol. (3R)-3-Hydroxyhexanoyl-[acyl-carrier-protein]:NADP+ oxidoreductase (EC 1.1.1.100, 2.3.1.85, 2.3.1.86), no gene assigned.
- D-3-Hydroxyhexanoyl-[acp] <=> H2O + (2E)-Hexenoyl-[acp] in the cytosol. (3R)-3-Hydroxybutanoyl-[acyl-carrier-protein] hydro-lyase (EC 2.3.1.85, 2.3.1.86, 4.2.1.58), no gene assigned.
- NADH + H+ + (2E)-Hexenoyl-[acp] => NAD + Hexanoyl-ACP in the cytosol. Hexanoyl-[acyl-carrier protein]:malonyl-CoA (EC 1.3.1.9, 2.3.1.86), no gene assigned.
- H+ + Hexanoyl-ACP + Malonyl-acyl-carrierprotein- => CO2 + 3-oxooctanoyl-acp + ACP in the cytosol. hexanoyl-[acyl-carrier protein]:malonyl-[acyl-carrier-protein] (EC 2.3.1.41, 2.3.1.85, 2.3.1.86, 2.3.1.179, 2.3.1.180), no gene assigned.
- NADPH + H+ + 3-oxooctanoyl-acp => NADP + (R)-3-Hydroxyoctanoyl-[acyl-carrier protein] in the cytosol. (3R)-3-Hydroxyoctanoyl-[acyl-carrier-protein]:NADP+ oxidoreductase (EC 1.1.1.100, 2.3.1.85, 2.3.1.86), no gene assigned.
- (R)-3-Hydroxyoctanoyl-[acyl-carrier protein] <=> H2O + (2E)-Octenoyl-[acp] in the cytosol. (3R)-3-Hydroxybutanoyl-[acyl-carrier-protein] hydro-lyase (EC 2.3.1.85, 2.3.1.86, 4.2.1.58, 4.2.1.59, 4.2.1.61), no gene assigned.
- NADH + H+ + (2E)-Octenoyl-[acp] => NAD + Octanoyl-ACP in the cytosol. Octanoyl-[acyl-carrier protein]:malonyl-CoA (EC 1.3.1.9, 2.3.1.86), no gene assigned.
- H+ + Malonyl-acyl-carrierprotein- + Acetyl-ACP => CO2 + Acetoacetyl-ACP + ACP in the cytosol. Acyl-[acyl-carrier-protein]:malonyl-[acyl-carrier-protein] (EC 2.3.1.41, 2.3.1.85, 2.3.1.86, 2.3.1.179, 2.3.1.180), no gene assigned.
- NADP + (R)-3-Hydroxybutanoyl-[acyl-carrier protein] <=> NADPH + H+ + Acetoacetyl-ACP in the cytosol. (3R)-3-Hydroxybutanoyl-[acyl-carrier protein]:NADP+ oxidoreductase (EC 1.1.1.100, 2.3.1.85, 2.3.1.86), no gene assigned.
- ATP + CoA + H+ + Palmitate => PPi + AMP + Palmitoyl-CoA in the cytosol. Palmitate:CoA ligase (AMP-forming) (EC 6.2.1.3), no gene assigned.
- (R)-3-Hydroxybutanoyl-[acyl-carrier protein] <=> H2O + But-2-enoyl-[acyl-carrier protein] in the cytosol. (3R)-3-Hydroxybutanoyl-[acyl-carrier-protein] hydro-lyase (EC 4.2.1.58), no gene assigned.
- NADH + H+ + But-2-enoyl-[acyl-carrier protein] => NAD + Butyryl-ACP in the cytosol. Butyryl-[acyl-carrier protein]:malonyl-CoA (EC 1.3.1.9, 2.3.1.86), no gene assigned.
- NADPH + H+ + 3-Oxostearoyl-[acp] => NADP + 3-Hydroxystearoyl-[acp] in the cytosol. 3oxoacyl-acp reductase (c18:0) (EC 1.1.1.100), no gene assigned.
- H2O + (2E)-Octadecenoyl-[acp] => 3-Hydroxystearoyl-[acp] in the cytosol. 3hydroxyacyl-acp dehydratase (c18:0) (EC 4.2.1.-), no gene assigned.
- NADH + H+ + (2E)-Octadecenoyl-[acp] => NAD + Stearoyl-[acyl-carrier protein] in the cytosol. rxn07579 (EC 1.3.1.-), no gene assigned.

Subsystem: Fatty acid biosynthesis